A KEGG organism pathway
Organism: Hydrogenophaga sp. SNF1 (Prokaryotes > Bacteria > Betaproteobacteria > Hydrogenophaga)
Projected from a reference pathway through KEGG orthologs, so not all of it need apply to this organism.

[Genes]
SOM08_02945: CaiB/BaiF CoA-transferase family protein [K01796; EC 5.1.99.4]
SOM08_19440: CaiB/BaiF CoA-transferase family protein [K01796; EC 5.1.99.4]
SOM08_20535: CaiB/BaiF CoA-transferase family protein [K01796; EC 5.1.99.4]
SOM08_02965: AMP-binding protein [K01897; EC 6.2.1.3]
SOM08_03605: AMP-binding protein [K01897; EC 6.2.1.3]
SOM08_05130: AMP-binding protein [K01897; EC 6.2.1.3]
SOM08_05445: AMP-binding protein [K01897; EC 6.2.1.3]
SOM08_17855: long-chain fatty acid--CoA ligase [K01897; EC 6.2.1.3]
SOM08_18410: AMP-binding protein [K01897; EC 6.2.1.3]
SOM08_20565: AMP-binding protein [K01897; EC 6.2.1.3]
SOM08_20590: long-chain fatty acid--CoA ligase [K01897; EC 6.2.1.3]
SOM08_21700: long-chain-fatty-acid--CoA ligase [K01897; EC 6.2.1.3]
SOM08_12845: malonyl-CoA decarboxylase [K01578; EC 4.1.1.9]
SOM08_13875: NADP-dependent isocitrate dehydrogenase [K00031; EC 1.1.1.42]
icd (SOM08_13885): (GenBank) NADP-dependent isocitrate dehydrogenase [K00031; EC 1.1.1.42]
SOM08_02325: hydroxymethylglutaryl-CoA lyase [K01640; EC 4.1.3.4]
SOM08_13870: Fe-Mn family superoxide dismutase [K04564; EC 1.15.1.1]

Name of this pathway: Peroxisome - Hydrogenophaga sp. SNF1
KEGG pathway hydr04146
Class: Cellular Processes > Transport and catabolism

Peroxisomes are essential organelles that play a key role in redox signalling and lipid homeostasis. They contribute to many crucial metabolic processes such as fatty acid oxidation, biosynthesis of ether lipids and free radical detoxification. The biogenesis of peroxisomes starts with the early peroxins PEX3, PEX16 and PEX19 and proceeds via several steps. The import of membrane proteins into peroxisomes needs PEX19 for recognition, targeting and insertion via docking at PEX3. Matrix proteins in the cytosol are recognized by peroxisomal targeting signals (PTS) and transported to the docking complex at the peroxisomal membrane. Peroxisomes' deficiencies lead to severe and often fatal inherited peroxisomal disorders (PD). PDs are usually classified in two groups. The first group is disorders of peroxisome biogenesis which include Zellweger syndrome, and the second group is single peroxisomal enzyme deficiencies.
